XMP biosynthesis via de novo pathway in Lichenicola cladoniae

Class: Purine metabolism. Proteins placed by automatic annotation (unreviewed entries).

Sub-pathway: XMP from IMP
Step 1 of 1: IMP dehydrogenase (EC 1.1.1.205). Genes: guaB (HN018_09550, A0A6M8HP77)
  IMP + NAD(+) + H2O = XMP + NADH + H(+) [RHEA:11708]
